Glycerolipid metabolism - Pseudomonas veronii
KEGG pathway pvr00561
Organism: Pseudomonas veronii (Prokaryotes > Bacteria > other Gammaproteobacteria > Pseudomonas)
Derived from the reference map by orthology, which does not show that the pathway is active here.
Class: Metabolism > Lipid metabolism

Acylglycerol degradation (module M00098, partly present)
1) Triacylglycerol => 1,2-Diacyl-sn-glycerol. Triacylglycerol + H2O <=> 1,2-Diacyl-sn-glycerol + Fatty acid (R02250, EC 3.1.1.3). Catalysed by triacylglycerol lipase: PverR02_02900.
2) 1,2-Diacyl-sn-glycerol => 1-Acylglycerol. 1,2-Diacyl-sn-glycerol + H2O <=> 1-Acylglycerol + Fatty acid (R02687, EC 3.1.1.3). Catalysed by triacylglycerol lipase: PverR02_02900.
3) 1-Acylglycerol => Glycerol. Reaction R01351. No gene is listed for this step.

Further reactions
- sn-Glycerol 3-phosphate => 1-Acyl-sn-glycerol 3-phosphate. sn-Glycerol 3-phosphate + Acyl-CoA <=> 1-Acyl-sn-glycerol 3-phosphate + CoA (R00851, EC 2.3.1.15). Catalysed by glycerol-3-phosphate O-acyltransferase: PverR02_06495.
- 1-Acyl-sn-glycerol 3-phosphate => Phosphatidate. Phosphatidate + CoA <=> 1-Acyl-sn-glycerol 3-phosphate + Acyl-CoA (R02241, EC 2.3.1.51). Catalysed by 1-acyl-sn-glycerol-3-phosphate acyltransferase: PverR02_23670, PverR02_00075.
- Glycerol => sn-Glycerol 3-phosphate. ATP + Glycerol <=> ADP + sn-Glycerol 3-phosphate (R00847, EC 2.7.1.30). Catalysed by glycerol kinase: PverR02_05940.
- Acyl phosphate + sn-Glycerol 3-phosphate => 1-Acyl-sn-glycerol 3-phosphate. Acyl phosphate + sn-Glycerol 3-phosphate <=> 1-Acyl-sn-glycerol 3-phosphate + Orthophosphate (R12241, EC 2.3.1.275). Catalysed by acyl phosphate:glycerol-3-phosphate acyltransferase: PverR02_28695.
- 1,2-Diacyl-sn-glycerol => Phosphatidate. ATP + 1,2-Diacyl-sn-glycerol <=> ADP + Phosphatidate (R02240, EC 2.7.1.107). Catalysed by diacylglycerol kinase (ATP): PverR02_06210.
- Glycerone => Glycerone phosphate. Phosphoenolpyruvate + Glycerone <=> Pyruvate + Glycerone phosphate (R01012, EC 2.7.1.121). Catalysed by phosphoenolpyruvate---glycerone phosphotransferase subunit DhaK: PverR02_18295; phosphoenolpyruvate---glycerone phosphotransferase subunit DhaL: PverR02_18300.
- D-Glyceraldehyde <=> D-Glycerate. D-Glyceraldehyde + NAD+ + H2O <=> D-Glycerate + NADH + H+ (R01752, EC 1.2.1.3). Catalysed by aldehyde dehydrogenase (NAD+): PverR02_12275, PverR02_20760, PverR02_09980.
- D-Glycerate => 2-Phospho-D-glycerate. D-Glycerate + ATP <=> 2-Phospho-D-glycerate + ADP (R08572, EC 2.7.1.165). Catalysed by glycerate 2-kinase: PverR02_16150.
- Glycerol <=> D-Glyceraldehyde. Glycerol + NADP+ <=> D-Glyceraldehyde + NADPH + H+ (R01041, EC 1.1.1.2). Catalysed by alcohol dehydrogenase (NADP+): PverR02_23780, PverR02_12010.
- Acyl-[acyl-carrier protein] => Acyl phosphate. Acyl-[acyl-carrier protein] + Orthophosphate <=> Acyl phosphate + Acyl-carrier protein (R12240, EC 2.3.1.274). Catalysed by phosphate acyltransferase: PverR02_23905.
